Target: Snapin
Organism: Rattus norvegicus (translated from human by orthology)
Evidence: text mining, prediction, high-throughput screens or automatic expansion of pathway diagrams; not curated as such by hand
Identifier: P60192
Protein name: SNARE-associated protein Snapin

Text-mined or predicted regulation:
1. Phosphorylation at Ser50 by A6J4J4 [KEA; PMID 17570479]; Prkdc [KEA; PMID 17570479]